# RNA biosynthesis > transcriptional regulation > B3  transcription factor superfamily > transcription factor (LAV-ABI3)

Organism: Setaria italica
Source: MapMan bin assignment (PLAZA 5.0)

Genes assigned to this bin (4):
- Seita.3G016300
- Seita.5G293900
- Seita.5G423900
- Seita.6G001300

Identifier: 15.5.5.5
Parent bin: RNA biosynthesis > transcriptional regulation > B3  transcription factor superfamily
